Organism: Mesorhizobium delmotii. Proteins placed by automatic annotation (unreviewed entries).

Member: lipid IVA 3-deoxy-D-manno-octulosonic acid transferase (EC 2.4.99.12). Genes: BQ8482_70069 (A0A2P9AVY5)
  lipid IVA (E. coli) + CMP-3-deoxy-beta-D-manno-octulosonate = alpha-Kdo-(2->6)-lipid IVA (E. coli) + CMP + H(+) [RHEA:28066]

Pathway: LPS core biosynthesis (bacterial outer membrane biogenesis) in Mesorhizobium delmotii.
